Chondroitin sulfate degradation in Delphinapterus leucas
Subsystem of 9749 (GEMsforTrophicLevels), a genome-scale metabolic model of Delphinapterus leucas. It holds 44 reactions and 16 genes.

reaction | equation | compartment | EC | gene rule | PMID
HMR_7501 | chondroitin sulfate A (GalNAc4S-GlcA) proteoglycan + H2O → [protein]-L-serine + chondroitin sulfate A (GalNAc4S-GlcA), free chain | lysosome | - | - | -
HMR_7502 | chondroitin sulfate A (GalNAc4S-GlcA), free chain + H2O → chondroitin sulfate A (GalNAc4S-GlcA), degradation product 1 + H+ + sulfate | lysosome | 3.1.6.12 | ARSB | -
HMR_7504 | chondroitin sulfate A (GalNAc4S-GlcA), degradation product 1 + H2O → chondroitin sulfate A (GalNAc4S-GlcA), degradation product 2 + N-acetylgalactosamine | lysosome | 3.2.1.52 | HEXA or HEXD or HEXB | -
HMR_7505 | chondroitin sulfate A (GalNAc4S-GlcA), degradation product 2 + H2O → chondroitin sulfate A (GalNAc4S-GlcA), degradation product 3 + glucuronate | lysosome | 3.2.1.31 | KL or GUSB | -
HMR_7506 | chondroitin sulfate A (GalNAc4S-GlcA), degradation product 3 + H2O → chondroitin sulfate A (GalNAc4S-GlcA), degradation product 4 + H+ + sulfate | lysosome | 3.1.6.12 | ARSB | -
HMR_7507 | chondroitin sulfate A (GalNAc4S-GlcA), degradation product 4 + H2O → chondroitin sulfate A (GalNAc4S-GlcA), degradation product 5 + N-acetylgalactosamine | lysosome | 3.2.1.35, 3.2.1.52 | HEXA or HEXD or HEXB or HYAL2 or HYAL3 or SPAM1 or LOC111182819 | -
HMR_7508 | chondroitin sulfate A (GalNAc4S-GlcA), degradation product 5 + 4 H2O → D-xylose + 2 galactose + glucuronate + H+ + sulfate | lysosome | - | - | -
HMR_7503 | chondroitin sulfate A (GalNAc4S-GlcA), free chain + 2 H2O → chondroitin sulfate A (GalNAc4S-GlcA), degradation product 2 + H+ + N-acetylgalactosamine + sulfate | lysosome | 3.2.1.35, 3.2.1.52 | HEXA or HEXD or HEXB or HYAL2 or HYAL3 or SPAM1 or LOC111182819 | -
HMR_7513 | chondroitin sulfate B - dermatan sulfate (IdoA2S-GalNAc4S) proteoglycan + H2O → [protein]-L-serine + chondroitin sulfate B - dermatan sulfate (IdoA2S-GalNAc4S), free chain | lysosome | - | - | -
HMR_7514 | chondroitin sulfate B - dermatan sulfate (IdoA2S-GalNAc4S), free chain + H2O → chondroitin sulfate B - dermatan sulfate (IdoA2S-GalNAc4S), degradation product 1 + H+ + sulfate | lysosome | 3.1.6.12 | ARSB | -
HMR_7516 | chondroitin sulfate B - dermatan sulfate (IdoA2S-GalNAc4S), degradation product 1 + H2O → chondroitin sulfate B - dermatan sulfate (IdoA2S-GalNAc4S), degradation product 2 + N-acetylgalactosamine | lysosome | 3.2.1.52 | HEXA or HEXD or HEXB | -
HMR_7517 | chondroitin sulfate B - dermatan sulfate (IdoA2S-GalNAc4S), degradation product 2 + H2O → chondroitin sulfate B - dermatan sulfate (IdoA2S-GalNAc4S), degradation product 3 + H+ + sulfate | lysosome | 3.1.6.13 | IDS | -
HMR_7518 | chondroitin sulfate B - dermatan sulfate (IdoA2S-GalNAc4S), degradation product 3 + H2O → chondroitin sulfate A (GalNAc4S-GlcA), degradation product 3 + L-iduronic acid | lysosome | 3.2.1.76 | IDUA | -
HMR_7515 | chondroitin sulfate B - dermatan sulfate (IdoA2S-GalNAc4S), free chain + 2 H2O → chondroitin sulfate B - dermatan sulfate (IdoA2S-GalNAc4S), degradation product 2 + H+ + N-acetylgalactosamine + sulfate | lysosome | 3.2.1.35, 3.2.1.52 | HEXA or HEXD or HEXB or HYAL2 or HYAL3 or SPAM1 or LOC111182819 | -
HMR_7525 | chondroitin sulfate C (GalNAc6S-GlcA) proteoglycan + H2O → [protein]-L-serine + chondroitin sulfate C (GalNAc6S-GlcA), free chain | lysosome | - | - | -
HMR_7526 | chondroitin sulfate C (GalNAc6S-GlcA), free chain + H2O → chondroitin sulfate C (GalNAc6S-GlcA), degradation product 1 + H+ + sulfate | lysosome | 3.1.6.4, 3.2.1.18, 3.2.1.23, 3.4.16.5 | CTSA and GALNS and NEU1 and GLB1 | -
HMR_7528 | chondroitin sulfate C (GalNAc6S-GlcA), degradation product 1 + H2O → chondroitin sulfate C (GalNAc6S-GlcA), degradation product 2 + N-acetylgalactosamine | lysosome | 3.2.1.52 | HEXA or HEXD or HEXB | -
HMR_7529 | chondroitin sulfate C (GalNAc6S-GlcA), degradation product 2 + H2O → chondroitin sulfate C (GalNAc6S-GlcA), degradation product 3 + glucuronate | lysosome | 3.2.1.31 | KL or GUSB | -
HMR_7530 | chondroitin sulfate C (GalNAc6S-GlcA), degradation product 3 + H2O → chondroitin sulfate C (GalNAc6S-GlcA), degradation product 4 + H+ + sulfate | lysosome | 3.1.6.4, 3.2.1.18, 3.2.1.23, 3.4.16.5 | CTSA and GALNS and NEU1 and GLB1 | -
HMR_7532 | chondroitin sulfate C (GalNAc6S-GlcA), degradation product 4 + H2O → chondroitin sulfate C (GalNAc6S-GlcA), degradation product 5 + N-acetylgalactosamine | lysosome | 3.2.1.52 | HEXA or HEXD or HEXB | -
HMR_7533 | chondroitin sulfate C (GalNAc6S-GlcA), degradation product 5 + 4 H2O → D-xylose + 2 galactose + glucuronate + H+ + sulfate | lysosome | - | - | -
HMR_7531 | chondroitin sulfate C (GalNAc6S-GlcA), degradation product 3 + 2 H2O → chondroitin sulfate C (GalNAc6S-GlcA), degradation product 5 + H+ + N-acetylgalactosamine + sulfate | lysosome | 3.2.1.52 | HEXA or HEXD or HEXB | -
HMR_7527 | chondroitin sulfate C (GalNAc6S-GlcA), free chain + 2 H2O → chondroitin sulfate C (GalNAc6S-GlcA), degradation product 2 + H+ + N-acetylgalactosamine + sulfate | lysosome | 3.2.1.52 | HEXA or HEXD or HEXB | -
HMR_7541 | chondroitin sulfate D (GlcNAc6S-GlcA2S) proteoglycan + H2O → [protein]-L-serine + chondroitin sulfate D (GlcNAc6S-GlcA2S), free chain | lysosome | - | - | -
HMR_7542 | chondroitin sulfate D (GlcNAc6S-GlcA2S), free chain + H2O → chondroitin sulfate D (GlcNAc6S-GlcA2S), degradation product 1 + H+ + sulfate | lysosome | 3.1.6.4, 3.2.1.18, 3.2.1.23, 3.4.16.5 | CTSA and GALNS and NEU1 and GLB1 | -
HMR_7544 | chondroitin sulfate D (GlcNAc6S-GlcA2S), degradation product 1 + H2O → chondroitin sulfate D (GlcNAc6S-GlcA2S), degradation product 2 + N-acetylgalactosamine | lysosome | 3.2.1.52 | HEXA or HEXD or HEXB | -
HMR_7545 | chondroitin sulfate D (GlcNAc6S-GlcA2S), degradation product 2 + H2O → chondroitin sulfate D (GlcNAc6S-GlcA2S), degradation product 3 + H+ + sulfate | lysosome | - | - | -
HMR_7546 | chondroitin sulfate D (GlcNAc6S-GlcA2S), degradation product 3 + H2O → chondroitin sulfate D (GlcNAc6S-GlcA2S), degradation product 4 + glucuronate | lysosome | 3.2.1.31 | KL or GUSB | -
HMR_7547 | chondroitin sulfate D (GlcNAc6S-GlcA2S), degradation product 4 + H2O → chondroitin sulfate D (GlcNAc6S-GlcA2S), degradation product 5 + H+ + sulfate | lysosome | 3.1.6.4, 3.2.1.18, 3.2.1.23, 3.4.16.5 | CTSA and GALNS and NEU1 and GLB1 | -
HMR_7549 | chondroitin sulfate D (GlcNAc6S-GlcA2S), degradation product 5 + H2O → chondroitin sulfate D (GlcNAc6S-GlcA2S), degradation product 6 + N-acetylgalactosamine | lysosome | 3.2.1.52 | HEXA or HEXD or HEXB | -
HMR_7550 | chondroitin sulfate D (GlcNAc6S-GlcA2S), degradation product 6 + H2O → chondroitin sulfate C (GalNAc6S-GlcA), degradation product 5 + H+ + sulfate | lysosome | - | - | -
HMR_7548 | chondroitin sulfate D (GlcNAc6S-GlcA2S), degradation product 4 + 2 H2O → chondroitin sulfate D (GlcNAc6S-GlcA2S), degradation product 6 + H+ + N-acetylgalactosamine + sulfate | lysosome | 3.2.1.52 | HEXA or HEXD or HEXB | -
HMR_7543 | chondroitin sulfate D (GlcNAc6S-GlcA2S), free chain + 2 H2O → chondroitin sulfate D (GlcNAc6S-GlcA2S), degradation product 2 + H+ + N-acetylgalactosamine + sulfate | lysosome | 3.2.1.52 | HEXA or HEXD or HEXB | -
HMR_7557 | chondroitin sulfate E (GalNAc4,6diS-GlcA) proteoglycan + H2O → [protein]-L-serine + chondroitin sulfate E (GalNAc4,6diS-GlcA), free chain | lysosome | - | - | -
HMR_7558 | chondroitin sulfate E (GalNAc4,6diS-GlcA), free chain + H2O → chondroitin sulfate E (GalNAc4,6diS-GlcA), degradation product 1 + H+ + sulfate | lysosome | 3.1.6.12 | ARSB | -
HMR_7560 | chondroitin sulfate E (GalNAc4,6diS-GlcA), degradation product 1 + H2O → chondroitin sulfate E (GalNAc4,6diS-GlcA), degradation product 2 + H+ + sulfate | lysosome | 3.1.6.4, 3.2.1.18, 3.2.1.23, 3.4.16.5 | CTSA and GALNS and NEU1 and GLB1 | -
HMR_7561 | chondroitin sulfate E (GalNAc4,6diS-GlcA), degradation product 2 + H2O → chondroitin sulfate E (GalNAc4,6diS-GlcA), degradation product 3 + N-acetylgalactosamine | lysosome | 3.2.1.52 | HEXA or HEXD or HEXB | -
HMR_7562 | chondroitin sulfate E (GalNAc4,6diS-GlcA), degradation product 3 + H2O → chondroitin sulfate E (GalNAc4,6diS-GlcA), degradation product 4 + glucuronate | lysosome | 3.2.1.31 | KL or GUSB | -
HMR_7563 | chondroitin sulfate E (GalNAc4,6diS-GlcA), degradation product 4 + 3 H2O → chondroitin sulfate E (GalNAc4,6diS-GlcA), degradation product 7 + 2 H+ + N-acetylgalactosamine + 2 sulfate | lysosome | 3.2.1.52 | HEXA or HEXD or HEXB | -
HMR_7567 | chondroitin sulfate E (GalNAc4,6diS-GlcA), degradation product 7 + 5 H2O → D-xylose + 2 galactose + glucuronate + 2 H+ + 2 sulfate | lysosome | - | - | -
HMR_7564 | chondroitin sulfate E (GalNAc4,6diS-GlcA), degradation product 4 + H2O → chondroitin sulfate E (GalNAc4,6diS-GlcA), degradation product 5 + H+ + sulfate | lysosome | 3.1.6.12 | ARSB | -
HMR_7565 | chondroitin sulfate E (GalNAc4,6diS-GlcA), degradation product 5 + H2O → chondroitin sulfate E (GalNAc4,6diS-GlcA), degradation product 6 + H+ + sulfate | lysosome | 3.4.16.5, 3.2.1.35, 3.1.6.4, 3.2.1.23 | CTSA or GALNS or HYAL2 or HYAL3 or SPAM1 or LOC111182819 or GLB1 | -
HMR_7566 | chondroitin sulfate E (GalNAc4,6diS-GlcA), degradation product 6 + H2O → chondroitin sulfate E (GalNAc4,6diS-GlcA), degradation product 7 + N-acetylgalactosamine | lysosome | 3.2.1.52 | HEXA or HEXD or HEXB | -
HMR_7559 | chondroitin sulfate E (GalNAc4,6diS-GlcA), free chain + 3 H2O → chondroitin sulfate E (GalNAc4,6diS-GlcA), degradation product 3 + 2 H+ + N-acetylgalactosamine + 2 sulfate | lysosome | 3.2.1.35, 3.2.1.52 | HEXA or HEXD or HEXB or HYAL2 or HYAL3 or SPAM1 or LOC111182819 | -

Genes: ARSB, HEXA, HEXD, HEXB, HYAL2, HYAL3, SPAM1, LOC111182819, KL, GUSB, IDS, IDUA, CTSA, GALNS, NEU1, GLB1